Mycolic acid biosynthesis - Actinacidiphila bryophytorum
KEGG pathway abry00074
Organism: Actinacidiphila bryophytorum (Prokaryotes > Bacteria > Actinomycetota > Actinacidiphila)
Derived from the reference map by orthology, which does not show that the pathway is active here.
Class: Metabolism > Lipid metabolism

Mycolic acids are alpha-alkyl, beta-hydroxy long-chain fatty acids, which are essential components of the cell walls of mycobacteria and related bacteria such as Nocardia and Rhodococcus. The structures of mycolic acids are composed of a meromycolic chain and an alpha-branch. Functional groups and carbon chain lengths vary depending on the genus, species and strain levels of bacteria. Corynebacteria also synthesize mycolic acids, called corynomycolic acids, which are shorter and less modified than mycobacterial mycolic acids. In mycobacteria, the biosynthetic pathway starts with de novo synthesis and elongation of fatty acids by FAS I and FAS II, respectively. FAS II products undergo further elongation, desaturation and modification to produce meromycolic acids, while carboxylation of very-long-chain acyl-CoA further elongated by FAS I yields carboxyacyl-CoA (alpha-branch). Mycolic beta-ketoester formed by condensation of the activated meromycolic chain and the carboxylated acyl chain, upon reduction, leads to the mature mycolate, TMM (trehalose monomycolate). Mycolyltransferase (Ag85) then catalyzes the transfer of a mycolate from TMM to the cell wall arabinogalactan and to other TMMs to form mAGP and TDM (trehalose dimycolate), respectively.

Reactions
* Acetyl-CoA => Malonyl-CoA. ATP + Acetyl-CoA + HCO3- <=> ADP + Orthophosphate + Malonyl-CoA (R00742, EC 6.4.1.2). Catalysed by acetyl-CoA/propionyl-CoA/long-chain acyl-CoA carboxylase, biotin carboxylase, biotin carboxyl carrier protein: NYE86_30405.
* Malonyl-CoA + Acyl-carrier protein => Malonyl-[acyl-carrier protein]. Malonyl-CoA + Acyl-carrier protein <=> CoA + Malonyl-[acyl-carrier protein] (R01626, EC 2.3.1.39). Catalysed by [acyl-carrier-protein] S-malonyltransferase: NYE86_07685, fabD (NYE86_22995).
* Long-chain trans-2-enoyl-[acyl-carrier protein] => Long-chain acyl-[acyl-carrier protein]. Long-chain acyl-[acyl-carrier protein] + NAD+ <=> Long-chain trans-2-enoyl-[acyl-carrier protein] + NADH + H+ (R13261, EC 1.3.1.118). Catalysed by meromycolic acid enoyl-[acyl-carrier protein] reductase: fabI (NYE86_10455).
* Very-long-chain trans-2-enoyl-[acyl-carrier protein] => Very-long-chain acyl-[acyl-carrier protein]. Very-long-chain acyl-[acyl-carrier protein] + NAD+ <=> Very-long-chain trans-2-enoyl-[acyl-carrier protein] + NADH + H+ (R13265, EC 1.3.1.118). Catalysed by meromycolic acid enoyl-[acyl-carrier protein] reductase: fabI.
* Ultra-long-chain mono-unsaturated trans-2-enoyl-[acyl-carrier protein] => Ultra-long-chain mono-unsaturated acyl-[acyl-carrier protein]. Ultra-long-chain mono-unsaturated acyl-[acyl-carrier protein] + NAD+ <=> Ultra-long-chain mono-unsaturated trans-2-enoyl-[acyl-carrier protein] + NADH + H+ (R13269, EC 1.3.1.118). Catalysed by meromycolic acid enoyl-[acyl-carrier protein] reductase: fabI.
* Ultra-long-chain di-unsaturated trans-2-enoyl-[acyl-carrier protein] => Ultra-long-chain di-unsaturated acyl-[acyl-carrier protein]. Ultra-long-chain di-unsaturated acyl-[acyl-carrier protein] + NAD+ <=> Ultra-long-chain di-unsaturated trans-2-enoyl-[acyl-carrier protein] + NADH + H+ (R13273, EC 1.3.1.118). Catalysed by meromycolic acid enoyl-[acyl-carrier protein] reductase: fabI.
* Very-long-chain acyl-CoA => Very-long-chain alpha-carboxyacyl-CoA. ATP + Very-long-chain acyl-CoA + HCO3- <=> ADP + Orthophosphate + Very-long-chain alpha-carboxyacyl-CoA (R13256, EC 6.4.1.-). Catalysed by acetyl-CoA/propionyl-CoA/long-chain acyl-CoA carboxylase, biotin carboxylase, biotin carboxyl carrier protein: NYE86_30405; propionyl-CoA/long-chain acyl-CoA carboxylase carboxyl transferase subunit: NYE86_30380; acyl-CoA carboxylase epsilon subunit: NYE86_30385.
* Apo-[acyl-carrier protein] => Acyl-carrier protein. CoA + Apo-[acyl-carrier protein] <=> Adenosine 3',5'-bisphosphate + Acyl-carrier protein (R01625, EC 2.7.8.7). Catalysed by holo-[acyl-carrier protein] synthase: acpS (NYE86_23005), NYE86_31225.

Other genes on the map
* NYE86_02845: acyl carrier protein [K02078]
* NYE86_07675: acyl carrier protein [K02078]
* NYE86_23770: acyl-ACP desaturase [K03921; EC 1.14.19.2, 1.14.19.11, 1.14.19.26]
